Protoporphyrin-IX biosynthesis in Ogataea parapolymorpha DL-1

Class: Porphyrin-containing compound metabolism. Proteins placed by automatic annotation (unreviewed entries).

Sub-pathway: 5-aminolevulinate from glycine
Step 1 of 1: 5-aminolevulinate synthase (EC 2.3.1.37). Genes: HPODL_04865 (W1QIC7)
  succinyl-CoA + glycine + H(+) = 5-aminolevulinate + CO2 + CoA [RHEA:12921]

Sub-pathway: coproporphyrinogen-III from 5-aminolevulinate
Step 1 of 4: porphobilinogen synthase (EC 4.2.1.24). Genes: HPODL_03415 (W1QDJ5)
  2 5-aminolevulinate = porphobilinogen + 2 H2O + H(+) [RHEA:24064]
Step 4 of 4: uroporphyrinogen decarboxylase (EC 4.1.1.37). Genes: HPODL_00522 (W1QJG2)
  uroporphyrinogen III + 4 H(+) = coproporphyrinogen III + 4 CO2 [RHEA:19865]
  uroporphyrinogen I + 4 H(+) = coproporphyrinogen I + 4 CO2 [RHEA:31239]

Sub-pathway: protoporphyrin-IX from protoporphyrinogen-IX
Step 1 of 1: protoporphyrinogen oxidase (EC 1.3.3.4). Genes: HPODL_04927 (W1QK05)
  protoporphyrinogen IX + 3 O2 = protoporphyrin IX + 3 H2O2 [RHEA:25576]

Not placed at a step:
Other members. Genes: HPODL_01215 (W1Q8H8), HPODL_01548 (W1QAM8), HPODL_00062 (W1QLU6)
